DTTP biosynthesis in Consotaella salsifontis

Class: Pyrimidine metabolism. Proteins placed by automatic annotation (unreviewed entries).

Member: thymidylate synthase (EC 2.1.1.45). Genes: thyA (SAMN05428963_106190, A0A1T4RCM6)
  dUMP + (6R)-5,10-methylene-5,6,7,8-tetrahydrofolate = 7,8-dihydrofolate + dTMP [RHEA:12104]
